Organism: Chenopodium quinoa
Source: MapMan bin assignment (MapMan store resource 546)

Genes assigned to this bin (2):
- aur62019052-ra
- aur62027892-ra

MapMan bin: Chromatin organisation > histone chaperone activities > histone chaperone (CHZ)
Identifier: 12.2.9
Parent bin: Chromatin organisation > histone chaperone activities
